Organism: Halanaerobium saccharolyticum subsp. saccharolyticum DSM 6643. Proteins placed by automatic annotation (unreviewed entries).

Sub-pathway: phenylpyruvate from prephenate
Step 1 of 1: prephenate dehydratase (EC 4.2.1.51). Genes: pheA (HSACCH_01758, M5E1Y6)
  prephenate + H(+) = 3-phenylpyruvate + CO2 + H2O [RHEA:21648]

Pathway: L-phenylalanine biosynthesis (amino-acid biosynthesis) in Halanaerobium saccharolyticum subsp. saccharolyticum DSM 6643.
